Glycolysis in Albugo candida

Class: Carbohydrate degradation. Proteins placed by automatic annotation (unreviewed entries).

Sub-pathway: D-glyceraldehyde 3-phosphate and glycerone phosphate from D-glucose
Step 2 of 4: glucose-6-phosphate isomerase (EC 5.3.1.9). Genes: pgi (BN9_112830, A0A024GSQ9), pgi (BN9_112820, A0A024GTZ8)
  alpha-D-glucose 6-phosphate = beta-D-fructose 6-phosphate [RHEA:11816]
Step 3 of 4: 6-phosphofructokinase (EC 2.7.1.11). Genes: BN9_075200 (A0A024GJ79)
  beta-D-fructose 6-phosphate + ATP = beta-D-fructose 1,6-bisphosphate + ADP + H(+) [RHEA:16109]
Step 4 of 4: fructose-bisphosphate aldolase (EC 4.1.2.13). Genes: BN9_009200 (A0A024FZV5)
  beta-D-fructose 1,6-bisphosphate = D-glyceraldehyde 3-phosphate + dihydroxyacetone phosphate [RHEA:14729]

Sub-pathway: D-glyceraldehyde 3-phosphate from glycerone phosphate
Step 1 of 1: triose-phosphate isomerase (EC 5.3.1.1). Genes: BN9_058870 (A0A024GEU4)
  D-glyceraldehyde 3-phosphate = dihydroxyacetone phosphate [RHEA:18585]

Sub-pathway: pyruvate from D-glyceraldehyde 3-phosphate
Step 1 of 5: glyceraldehyde-3-phosphate dehydrogenase (phosphorylating) (EC 1.2.1.12); glyceraldehyde-3-phosphate dehydrogenase (NAD(P)(+)) (phosphorylating) (EC 1.2.1.59). Genes: BN9_008980 (A0A024FZT4), BN9_008960 (A0A024G0D3), BN9_008970 (A0A024G0M2), BN9_008990 (A0A024G1B9)
  D-glyceraldehyde 3-phosphate + phosphate + NAD(+) = (2R)-3-phospho-glyceroyl phosphate + NADH + H(+) [RHEA:10300]
Step 2 of 5: phosphoglycerate kinase (EC 2.7.2.3). Genes: BN9_026910 (A0A024G5J3), BN9_086850 (A0A024GLB5), BN9_086840 (A0A024GMA8)
  (2R)-3-phosphoglycerate + ATP = (2R)-3-phospho-glyceroyl phosphate + ADP [RHEA:14801]
Step 5 of 5: pyruvate kinase (EC 2.7.1.40). Genes: BN9_042980 (A0A024GA33), BN9_102460 (A0A024GQK7), BN9_120390 (A0A024GUE7)
  pyruvate + ATP = phosphoenolpyruvate + ADP + H(+) [RHEA:18157]

Not placed at a step:
Other members. Genes: BN9_029290 (A0A024G5J9), BN9_065730 (A0A024GFL7), BN9_101410 (A0A024GRI5)
